Organism: Meinhardsimonia xiamenensis. Proteins placed by automatic annotation (unreviewed entries).

Sub-pathway: dTMP from thymine
Step 1 of 2: thymidine phosphorylase (EC 2.4.2.4); pyrimidine-nucleoside phosphorylase (EC 2.4.2.2). Genes: deoA (SAMN05216257_104200, A0A1G9E8T7)
  thymidine + phosphate = 2-deoxy-alpha-D-ribose 1-phosphate + thymine [RHEA:16037]

Pathway: dTMP biosynthesis via salvage pathway (pyrimidine metabolism) in Meinhardsimonia xiamenensis.
